Polypeptide chain elongation in Brevibacillus parabrevis

Class: Protein biosynthesis. Proteins placed by automatic annotation (unreviewed entries).

Other members. Genes: efp (BPA01_11840, A0A4Y3PDP7)
